Pathway: Carbon fixation in photosynthetic organisms - Odoribacter splanchnicus
KEGG pathway osp00710
Organism: Odoribacter splanchnicus (Prokaryotes > Bacteria > Bacteroidota > Odoribacter)
Derived from the reference map by orthology, which does not show that the pathway is active here.
Class: Metabolism > Energy metabolism

Reductive pentose phosphate cycle (Calvin cycle) (module M00165, partly present):
1) CO2 + D-Ribulose 1,5-bisphosphate => 3-Phospho-D-glycerate. Reaction R00024. No gene is listed for this step.
2) 3-Phospho-D-glycerate => 3-Phospho-D-glyceroyl phosphate. ATP + 3-Phospho-D-glycerate <=> ADP + 3-Phospho-D-glyceroyl phosphate (R01512, EC 2.7.2.3). Catalysed by phosphoglycerate kinase: Odosp_2831.
3) 3-Phospho-D-glyceroyl phosphate => D-Glyceraldehyde 3-phosphate. D-Glyceraldehyde 3-phosphate + Orthophosphate + NAD+ <=> 3-Phospho-D-glyceroyl phosphate + NADH + H+ (R01061, EC 1.2.1.12). Catalysed by glyceraldehyde 3-phosphate dehydrogenase (phosphorylating): Odosp_0046, Odosp_0048.
4) D-Glyceraldehyde 3-phosphate <=> Glycerone phosphate (R01015, EC 5.3.1.1). Catalysed by triosephosphate isomerase (TIM): Odosp_1121.
5) D-Glyceraldehyde 3-phosphate + Glycerone phosphate => D-Fructose 1,6-bisphosphate. D-Fructose 1,6-bisphosphate <=> Glycerone phosphate + D-Glyceraldehyde 3-phosphate (R01068, EC 4.1.2.13). Catalysed by fructose-bisphosphate aldolase, class II: Odosp_2879; fructose-bisphosphate aldolase, class I: Odosp_0706.
6) D-Fructose 1,6-bisphosphate => D-Fructose 6-phosphate. D-Fructose 1,6-bisphosphate + H2O <=> D-Fructose 6-phosphate + Orthophosphate (R00762, EC 3.1.3.11). Catalysed by fructose-1,6-bisphosphatase I: Odosp_2479.
7) D-Fructose 6-phosphate + D-Glyceraldehyde 3-phosphate <=> D-Erythrose 4-phosphate + D-Xylulose 5-phosphate (R01067, EC 2.2.1.1). Catalysed by transketolase: Odosp_0864.
8) D-Erythrose 4-phosphate + Glycerone phosphate => Sedoheptulose 1,7-bisphosphate. Sedoheptulose 1,7-bisphosphate <=> Glycerone phosphate + D-Erythrose 4-phosphate (R01829, EC 4.1.2.13). Catalysed by fructose-bisphosphate aldolase, class II: Odosp_2879; fructose-bisphosphate aldolase, class I: Odosp_0706.
9) From the product of step 7: D-Erythrose 4-phosphate + D-Fructose 6-phosphate => Sedoheptulose 7-phosphate + D-Glyceraldehyde 3-phosphate. Sedoheptulose 7-phosphate + D-Glyceraldehyde 3-phosphate <=> D-Erythrose 4-phosphate + D-Fructose 6-phosphate (R08575, EC 2.2.1.2). Catalysed by transaldolase: Odosp_1854.
10) From the product of step 8: Sedoheptulose 1,7-bisphosphate => Sedoheptulose 7-phosphate. Reaction R01845. No gene is listed for this step.
11) Sedoheptulose 7-phosphate + D-Glyceraldehyde 3-phosphate <=> D-Ribose 5-phosphate + D-Xylulose 5-phosphate (R01641, EC 2.2.1.1). Catalysed by transketolase: Odosp_0864.
12) D-Ribose 5-phosphate <=> D-Ribulose 5-phosphate (R01056, EC 5.3.1.6). Catalysed by ribose 5-phosphate isomerase B: Odosp_2846.
13) From the product of step 11: D-Xylulose 5-phosphate => D-Ribulose 5-phosphate. D-Ribulose 5-phosphate <=> D-Xylulose 5-phosphate (R01529, EC 5.1.3.1). Catalysed by ribulose-phosphate 3-epimerase: Odosp_0248.
14) D-Ribulose 5-phosphate => D-Ribulose 1,5-bisphosphate. Reaction R01523. No gene is listed for this step.

Further reactions:
- Oxaloacetate => (S)-Malate. (S)-Malate + NAD+ <=> Oxaloacetate + NADH + H+ (R00342, EC 1.1.1.37). Catalysed by malate dehydrogenase: Odosp_3284.
- Pyruvate => Phosphoenolpyruvate. ATP + Pyruvate + Orthophosphate <=> AMP + Phosphoenolpyruvate + Diphosphate (R00206, EC 2.7.9.1). Catalysed by pyruvate, orthophosphate dikinase: Odosp_3641.
- Oxaloacetate => Phosphoenolpyruvate. ATP + Oxaloacetate <=> ADP + Phosphoenolpyruvate + CO2 (R00341, EC 4.1.1.49). Catalysed by phosphoenolpyruvate carboxykinase (ATP): Odosp_1900.
